Vesicle trafficking > post-Golgi trafficking > vesicle tethering > TRAPP-III-complex-specific components
Oryza sativa ssp. japonica, MapMan bin assignment (PLAZA 5.0)

Identifier: 22.3.4.7
Parent bin: Vesicle trafficking > post-Golgi trafficking > vesicle tethering
Child terms with annotated genes: Vesicle trafficking > post-Golgi trafficking > vesicle tethering > TRAPP-III-complex-specific components > component TRAPPC8/TRS85 (1); Vesicle trafficking > post-Golgi trafficking > vesicle tethering > TRAPP-III-complex-specific components > component TRAPPC11 (1); Vesicle trafficking > post-Golgi trafficking > vesicle tethering > TRAPP-III-complex-specific components > component TRAPPC12 (1)

Vesicle trafficking > post-Golgi trafficking > vesicle tethering > TRAPP-III-complex-specific components > component TRAPPC8/TRS85 (1):
LOC4334355

Vesicle trafficking > post-Golgi trafficking > vesicle tethering > TRAPP-III-complex-specific components > component TRAPPC11 (1):
- LOC4330514 (uncharacterized LOC4330514)

Vesicle trafficking > post-Golgi trafficking > vesicle tethering > TRAPP-III-complex-specific components > component TRAPPC12 (1):
- LOC4329625 (trafficking protein particle complex subunit 12)
